Pathway: Aminobenzoate degradation - Shewanella yunxiaonensis
KEGG pathway syk00627
Organism: Shewanella yunxiaonensis (Prokaryotes > Bacteria > other Gammaproteobacteria > Shewanella)
The steps and any description are KEGG's general ones. This genome's genes are matched to them by orthology.
Class: Metabolism > Xenobiotics biodegradation and metabolism

[Reactions]
* Benzoyl phosphate => Benzoate. Benzoyl phosphate + H2O <=> Benzoate + Orthophosphate (R01421, EC 3.6.1.7). Catalysed by acylphosphatase: KDN34_06335.
* Phenol => 4-Hydroxybenzoate. 4-Hydroxybenzoate <=> Phenol + CO2 (R01238, EC 4.1.1.61). Catalysed by flavin prenyltransferase: KDN34_03490.
* Benzonitrile => Benzoate. Benzonitrile + 2 H2O <=> Benzoate + Ammonia (R05591, EC 3.5.5.1). Catalysed by nitrilase: KDN34_13365.
* Gallate => (1E)-4-Oxobut-1-ene-1,2,4-tricarboxylate. Gallate + Oxygen <=> (1E)-4-Oxobut-1-ene-1,2,4-tricarboxylate (R09565, EC 1.13.11.57). Catalysed by gallate dioxygenase: KDN34_01905.
